Bacterial chemotaxis - Gallionella capsiferriformans
KEGG pathway gca02030
Organism: Gallionella capsiferriformans (Prokaryotes > Bacteria > Betaproteobacteria > Gallionella)
The steps and any description are KEGG's general ones. This genome's genes are matched to them by orthology.
Class: Cellular Processes > Cell motility

Interactions and regulation (reference wiring, genes placed by orthology):
Galf_0984 [cheA] group (Galf_0984 [cheA], Galf_1018 [cheA], Galf_1021 [cheA], Galf_1973 [cheA]) activates Galf_0982 [cheY] group (Galf_0982 [cheY], Galf_1016 [cheY], Galf_1020 [cheY], Galf_1775 [cheY], Galf_1976 [cheY], Galf_2224 [cheY]), Galf_1026 [cheB] group (Galf_1026 [cheB], Galf_1964 [cheB], Galf_0116 [cheBR], Galf_1379 [cheBR]) and Galf_0979 [cheV] group (Galf_0979 [cheV], Galf_0980 [cheV], Galf_1014 [cheV], Galf_1015 [cheV]) by phosphorylation.
Galf_1026 [cheB] group activates and inhibits Galf_0015 [mcp] group (Galf_0015 [mcp], Galf_0075 [mcp], Galf_0090 [mcp], Galf_0594 [mcp], Galf_1010 [mcp], Galf_1013 [mcp], Galf_1019 [mcp], Galf_1023 [mcp], Galf_1314 [mcp], Galf_1881 [mcp], Galf_1972 [mcp], Galf_1975 [mcp], Galf_2730 [mcp], Galf_2731 [mcp], Galf_2782 [mcp]) and Galf_0774 [aer]/Galf_1011 [aer]/Galf_2093 [aer] by demethylation.
Galf_0774 [aer]/Galf_1011 [aer]/Galf_2093 [aer] activates the complex of Galf_1022 [cheW]/Galf_1971 [cheW] + Galf_0984 [cheA] group.
Galf_0015 [mcp] group activates the complex of Galf_1022 [cheW]/Galf_1971 [cheW] + Galf_0984 [cheA] group.
Galf_0982 [cheY] group acts indirectly on the complex of Galf_1061 [fliN] + Galf_1062 [fliM] + Galf_1068 [fliG].
Galf_0982 [cheY] group dissociates from Galf_2225 [cheC].
Galf_2225 [cheC] binds Galf_1025 [cheD]/Galf_1965 [cheD]/Galf_1968 [cheD].
Galf_1025 [cheD]/Galf_1965 [cheD]/Galf_1968 [cheD] activates Galf_0015 [mcp] group and Galf_0774 [aer]/Galf_1011 [aer]/Galf_2093 [aer].
The complex of Galf_1061 [fliN] + Galf_1062 [fliM] + Galf_1068 [fliG] acts indirectly on the complex of Galf_1008 [motA]/Galf_1035 [motA] + Galf_0108 [motB]/Galf_1009 [motB]/Galf_1036 [motB].
Galf_1024 [cheR] group (Galf_1024 [cheR], Galf_1966 [cheR], Galf_0116 [cheBR], Galf_1379 [cheBR]) activates and inhibits Galf_0015 [mcp] group and Galf_0774 [aer]/Galf_1011 [aer]/Galf_2093 [aer] by methylation.
Galf_0983 [cheZ] group (Galf_0983 [cheZ], Galf_1017 [cheZ], Galf_1702 [cheZ], Galf_1776 [cheZ]) inhibits Galf_0982 [cheY] group by dephosphorylation.
Galf_1061 [fliN] inhibits Galf_0982 [cheY] group by dephosphorylation.
D-Ribose activates Galf_1549 [rbsB].

Genes:
Galf_0015: methyl-accepting chemotaxis sensory transducer [K03406]
Galf_0075: methyl-accepting chemotaxis sensory transducer [K03406]
Galf_0090: methyl-accepting chemotaxis sensory transducer [K03406]
Galf_0594: methyl-accepting chemotaxis sensory transducer [K03406]
Galf_1010: methyl-accepting chemotaxis sensory transducer [K03406]
Galf_1013: methyl-accepting chemotaxis sensory transducer [K03406]
Galf_1019: methyl-accepting chemotaxis sensory transducer [K03406]
Galf_1023: methyl-accepting chemotaxis sensory transducer with Pas/Pac sensor [K03406]
Galf_1314: methyl-accepting chemotaxis sensory transducer with Cache sensor [K03406]
Galf_1881: methyl-accepting chemotaxis sensory transducer [K03406]
Galf_1972: methyl-accepting chemotaxis sensory transducer [K03406]
Galf_1975: methyl-accepting chemotaxis sensory transducer [K03406]
Galf_2730: methyl-accepting chemotaxis sensory transducer [K03406]
Galf_2731: methyl-accepting chemotaxis sensory transducer with Pas/Pac sensor [K03406]
Galf_2782: methyl-accepting chemotaxis sensory transducer [K03406]
Galf_0774: methyl-accepting chemotaxis sensory transducer with Pas/Pac sensor [K03776]
Galf_1011: methyl-accepting chemotaxis sensory transducer with Pas/Pac sensor [K03776]
Galf_2093: methyl-accepting chemotaxis sensory transducer with Pas/Pac sensor [K03776]
Galf_1549: periplasmic binding protein/LacI transcriptional regulator [K10439]
Galf_0984: putative CheA signal transduction histidine kinase [K03407; EC 2.7.13.3]
Galf_1018: CheA signal transduction histidine kinase [K03407; EC 2.7.13.3]
Galf_1021: CheA signal transduction histidine kinase [K03407; EC 2.7.13.3]
Galf_1973: CheA signal transduction histidine kinase [K03407; EC 2.7.13.3]
Galf_1022: CheW protein [K03408]
Galf_1971: CheW protein [K03408]
Galf_0982: response regulator receiver protein [K03413]
Galf_1016: response regulator receiver protein [K03413]
Galf_1020: response regulator receiver protein [K03413]
Galf_1775: response regulator receiver protein [K03413]
Galf_1976: response regulator receiver protein [K03413]
Galf_2224: response regulator receiver protein [K03413]
Galf_2225: CheC, inhibitor of MCP methylation [K03410]
Galf_0983: chemotaxis phosphatase, CheZ [K03414]
Galf_1017: chemotaxis phosphatase, CheZ [K03414]
Galf_1702: chemotaxis phosphatase, CheZ [K03414]
Galf_1776: chemotaxis phosphatase, CheZ [K03414]
Galf_1026: response regulator receiver modulated CheB methylesterase [K03412; EC 3.1.1.61, 3.5.1.44]
Galf_1964: response regulator receiver modulated CheB methylesterase [K03412; EC 3.1.1.61, 3.5.1.44]
Galf_0116: diguanylate cyclase/phosphodiesterase with PAS/PAC sensor(s) [K13924; EC 2.1.1.80, 3.1.1.61]
Galf_1379: MCP methyltransferase/methylesterase, CheR/CheB with PAS/PAC sensor [K13924; EC 2.1.1.80, 3.1.1.61]
Galf_0979: response regulator receiver modulated CheW protein [K03415]
Galf_0980: response regulator receiver modulated CheW protein [K03415]
Galf_1014: response regulator receiver modulated CheW protein [K03415]
Galf_1015: response regulator receiver modulated CheW protein [K03415]
Galf_1025: CheD, stimulates methylation of MCP proteins [K03411; EC 3.5.1.44]
Galf_1965: CheD, stimulates methylation of MCP proteins [K03411; EC 3.5.1.44]
Galf_1968: CheD, stimulates methylation of MCP proteins [K03411; EC 3.5.1.44]
Galf_1024: MCP methyltransferase, CheR-type [K00575; EC 2.1.1.80]
Galf_1966: MCP methyltransferase, CheR-type [K00575; EC 2.1.1.80]
Galf_1068: flagellar motor switch protein FliG [K02410]
Galf_1062: flagellar motor switch protein FliM [K02416]
Galf_1061: flagellar motor switch protein FliN [K02417]
Galf_1008: MotA/TolQ/ExbB proton channel [K02556]
Galf_1035: MotA/TolQ/ExbB proton channel [K02556]
Galf_0108: OmpA/MotB domain protein [K02557]
Galf_1009: OmpA/MotB domain protein [K02557]
Galf_1036: OmpA/MotB domain protein [K02557]
